Target: Ipo9
Organism: Rattus norvegicus (translated from human by orthology)
Identifier: D4A857

Regulation collected from pathway and interaction resources:
A6J4J4 activates Ipo9 [SIGNOR; PMID 26943034]
A0A0G2JSI8 regulates transcription of Ipo9 [HTRIdb; PMID 20610535]